Proteasomal Pup-dependent pathway in Corynebacterium callunae DSM 20147

Class: Protein degradation. Proteins placed by automatic annotation (unreviewed entries).

Other members. Genes: pup (H924_06860, M1TR70), pafA (H924_06855, M1UF81)
